Isopentenyl diphosphate biosynthesis via DXP pathway in Pseudobythopirellula maris

Class: Isoprenoid biosynthesis. Proteins placed by automatic annotation (unreviewed entries).

Sub-pathway: isopentenyl diphosphate from 1-deoxy-D-xylulose 5-phosphate
Step 1 of 6: 1-deoxy-D-xylulose-5-phosphate reductoisomerase (EC 1.1.1.267). Genes: dxr (Mal64_16250, A0A5C5ZLQ9)
  2-C-methyl-D-erythritol 4-phosphate + NADP(+) = 1-deoxy-D-xylulose 5-phosphate + NADPH + H(+) [RHEA:13717]
Step 2 of 6: 2-C-methyl-D-erythritol 4-phosphate cytidylyltransferase (EC 2.7.7.60). Genes: ispD (Mal64_09590, A0A5C5ZTM7)
  2-C-methyl-D-erythritol 4-phosphate + CTP + H(+) = 4-CDP-2-C-methyl-D-erythritol + diphosphate [RHEA:13429]
Step 3 of 6: 4-(cytidine 5'-diphospho)-2-C-methyl-D-erythritol kinase (EC 2.7.1.148). Genes: ispE (Mal64_24500, A0A5C5ZND7)
  4-CDP-2-C-methyl-D-erythritol + ATP = 4-CDP-2-C-methyl-D-erythritol 2-phosphate + ADP + H(+) [RHEA:18437]
Step 4 of 6: 2-C-methyl-D-erythritol 2,4-cyclodiphosphate synthase (EC 4.6.1.12). Genes: ispF (Mal64_37060, A0A5C5ZI14)
  4-CDP-2-C-methyl-D-erythritol 2-phosphate = 2-C-methyl-D-erythritol 2,4-cyclic diphosphate + CMP [RHEA:23864]
Step 5 of 6: (E)-4-hydroxy-3-methylbut-2-enyl-diphosphate synthase (flavodoxin) (EC 1.17.7.3). Genes: ispG (Mal64_04240, A0A5C5ZT92)
  (2E)-4-hydroxy-3-methylbut-2-enyl diphosphate + oxidized [flavodoxin] + H2O + 2 H(+) = 2-C-methyl-D-erythritol 2,4-cyclic diphosphate + reduced [flavodoxin] [RHEA:43604]
Step 6 of 6: 4-hydroxy-3-methylbut-2-enyl diphosphate reductase (EC 1.17.7.4). Genes: ispH (Mal64_28560, A0A5C5ZJF6)
  isopentenyl diphosphate + 2 oxidized [2Fe-2S]-[ferredoxin] + H2O = (2E)-4-hydroxy-3-methylbut-2-enyl diphosphate + 2 reduced [2Fe-2S]-[ferredoxin] + 2 H(+) [RHEA:24488]
  dimethylallyl diphosphate + 2 oxidized [2Fe-2S]-[ferredoxin] + H2O = (2E)-4-hydroxy-3-methylbut-2-enyl diphosphate + 2 reduced [2Fe-2S]-[ferredoxin] + 2 H(+) [RHEA:24825]
